Pathway: Aminoacyl-tRNA biosynthesis - Methylophaga frappieri
KEGG pathway mec00970
Organism: Methylophaga frappieri (Prokaryotes > Bacteria > other Gammaproteobacteria > Methylophaga)
Derived from the reference map by orthology, which does not show that the pathway is active here.
Only part of this genome's gene assignments is listed here.
Class: Genetic Information Processing > Translation

## Reactions
- L-Tyrosine => L-Tyrosyl-tRNA(Tyr). ATP + L-Tyrosine + tRNA(Tyr) <=> AMP + Diphosphate + L-Tyrosyl-tRNA(Tyr) (R02918, EC 6.1.1.1). Catalysed by tyrosyl-tRNA synthetase: Q7C_998.
- L-Alanine => L-Alanyl-tRNA. ATP + L-Alanine + tRNA(Ala) <=> AMP + Diphosphate + L-Alanyl-tRNA (R03038, EC 6.1.1.7). Catalysed by alanyl-tRNA synthetase: Q7C_222.
- L-Arginine => L-Arginyl-tRNA(Arg). ATP + L-Arginine + tRNA(Arg) <=> AMP + Diphosphate + L-Arginyl-tRNA(Arg) (R03646, EC 6.1.1.19). Catalysed by arginyl-tRNA synthetase: Q7C_1967.
- L-Asparaginyl-tRNA(Asn) => L-Aspartyl-tRNA(Asn). L-Asparaginyl-tRNA(Asn) + L-Glutamate + Orthophosphate + ADP <=> L-Aspartyl-tRNA(Asn) + L-Glutamine + ATP + H2O (R04212, EC 6.3.5.6). Catalysed by aspartyl-tRNA(Asn)/glutamyl-tRNA(Gln) amidotransferase subunit A: Q7C_1180; aspartyl-tRNA(Asn)/glutamyl-tRNA(Gln) amidotransferase subunit B: Q7C_1761; aspartyl-tRNA(Asn)/glutamyl-tRNA(Gln) amidotransferase subunit C: Q7C_1179.
- L-Cysteine => L-Cysteinyl-tRNA(Cys). ATP + L-Cysteine + tRNA(Cys) <=> AMP + Diphosphate + L-Cysteinyl-tRNA(Cys) (R03650, EC 6.1.1.16). Catalysed by cysteinyl-tRNA synthetase: Q7C_776.
- L-Glutamine => Glutaminyl-tRNA. ATP + L-Glutamine + tRNA(Gln) <=> AMP + Diphosphate + Glutaminyl-tRNA (R03652, EC 6.1.1.18). Catalysed by glutaminyl-tRNA synthetase: Q7C_777.
- Glutaminyl-tRNA => L-Glutamyl-tRNA(Gln). Glutaminyl-tRNA + L-Glutamate + Orthophosphate + ADP <=> L-Glutamyl-tRNA(Gln) + L-Glutamine + ATP + H2O (R03905, EC 6.3.5.7). Catalysed by aspartyl-tRNA(Asn)/glutamyl-tRNA(Gln) amidotransferase subunit A: Q7C_1180; aspartyl-tRNA(Asn)/glutamyl-tRNA(Gln) amidotransferase subunit B: Q7C_1761; aspartyl-tRNA(Asn)/glutamyl-tRNA(Gln) amidotransferase subunit C: Q7C_1179.
- Glycine => Glycyl-tRNA(Gly). ATP + Glycine + tRNA(Gly) <=> AMP + Diphosphate + Glycyl-tRNA(Gly) (R03654, EC 6.1.1.14). Catalysed by glycyl-tRNA synthetase alpha chain: Q7C_2191; glycyl-tRNA synthetase beta chain: Q7C_2192.
- L-Histidine => L-Histidyl-tRNA(His). ATP + L-Histidine + tRNA(His) <=> AMP + Diphosphate + L-Histidyl-tRNA(His) (R03655, EC 6.1.1.21). Catalysed by histidyl-tRNA synthetase: Q7C_1006.
- L-Isoleucine => L-Isoleucyl-tRNA(Ile). ATP + L-Isoleucine + tRNA(Ile) <=> AMP + Diphosphate + L-Isoleucyl-tRNA(Ile) (R03656, EC 6.1.1.5). Catalysed by isoleucyl-tRNA synthetase: Q7C_468.
- L-Leucine => L-Leucyl-tRNA. ATP + L-Leucine + tRNA(Leu) <=> AMP + Diphosphate + L-Leucyl-tRNA (R03657, EC 6.1.1.4). Catalysed by leucyl-tRNA synthetase: Q7C_599.
- L-Lysine => L-Lysyl-tRNA. ATP + L-Lysine + tRNA(Lys) <=> AMP + Diphosphate + L-Lysyl-tRNA (R03658, EC 6.1.1.6). Catalysed by lysyl-tRNA synthetase, class II: Q7C_1374.
- L-Methionine => L-Methionyl-tRNA. ATP + L-Methionine + tRNA(Met) <=> AMP + Diphosphate + L-Methionyl-tRNA (R03659, EC 6.1.1.10). Catalysed by methionyl-tRNA synthetase: Q7C_253.
- L-Methionyl-tRNA + 10-Formyltetrahydrofolate <=> Tetrahydrofolate + N-Formylmethionyl-tRNA (R03940, EC 2.1.2.9). Catalysed by methionyl-tRNA formyltransferase: Q7C_1940.
- L-Phenylalanine => L-Phenylalanyl-tRNA(Phe). ATP + L-Phenylalanine + tRNA(Phe) <=> AMP + Diphosphate + L-Phenylalanyl-tRNA(Phe) (R03660, EC 6.1.1.20). Catalysed by phenylalanyl-tRNA synthetase alpha chain: Q7C_355; phenylalanyl-tRNA synthetase beta chain: Q7C_354.
- L-Proline => L-Prolyl-tRNA(Pro). ATP + L-Proline + tRNA(Pro) <=> AMP + Diphosphate + L-Prolyl-tRNA(Pro) (R03661, EC 6.1.1.15). Catalysed by prolyl-tRNA synthetase: Q7C_2462.
- L-Serine => L-Seryl-tRNA(Ser). ATP + L-Serine + tRNA(Ser) <=> AMP + Diphosphate + L-Seryl-tRNA(Ser) (R03662, EC 6.1.1.11). Catalysed by seryl-tRNA synthetase: Q7C_2158.
- L-Threonine => L-Threonyl-tRNA(Thr). ATP + L-Threonine + tRNA(Thr) <=> AMP + Diphosphate + L-Threonyl-tRNA(Thr) (R03663, EC 6.1.1.3). Catalysed by threonyl-tRNA synthetase: Q7C_359, Q7C_764.
- L-Tryptophan => L-Tryptophanyl-tRNA(Trp). ATP + L-Tryptophan + tRNA(Trp) <=> AMP + Diphosphate + L-Tryptophanyl-tRNA(Trp) (R03664, EC 6.1.1.2). Catalysed by tryptophanyl-tRNA synthetase: Q7C_2160, Q7C_2161.
- L-Valine => L-Valyl-tRNA(Val). ATP + L-Valine + tRNA(Val) <=> AMP + Diphosphate + L-Valyl-tRNA(Val) (R03665, EC 6.1.1.9). Catalysed by valyl-tRNA synthetase: Q7C_2499.
- L-Aspartate => L-Aspartyl-tRNA(Asp). tRNA(Asp) + L-Aspartate + ATP <=> L-Aspartyl-tRNA(Asp) + Diphosphate + AMP (R05577, EC 6.1.1.12). Catalysed by aspartyl-tRNA synthetase: Q7C_2219.
- L-Glutamate => L-Glutamyl-tRNA(Glu). tRNA(Glu) + L-Glutamate + ATP <=> L-Glutamyl-tRNA(Glu) + Diphosphate + AMP (R05578, EC 6.1.1.17). Catalysed by glutamyl-tRNA synthetase: Q7C_2208.
- L-Serine => L-Seryl-tRNA(Sec). ATP + L-Serine + tRNA(Sec) <=> AMP + Diphosphate + L-Seryl-tRNA(Sec) (R08218, EC 6.1.1.11). Catalysed by seryl-tRNA synthetase: Q7C_2158.

## Other genes on the map
- Q7C_363: tRNA Asn [K14220]
- Q7C_1083: tRNA Cys [K14222]
- Q7C_2099: tRNA Gln [K14223]
- Q7C_2504: tRNA Glu [K14224]
- Q7C_1026: tRNA His [K14226]
- Q7C_994: tRNA-Ile [K14227]
- Q7C_316: tRNA-Leu [K14228]
- Q7C_1723: tRNA Lys [K14229]
- Q7C_581: tRNA-Met [K14230]
- Q7C_1673: tRNA Phe [K14231]
- Q7C_2383: tRNA Trp [K14235]
- Q7C_2379: tRNA Tyr [K14236]
